Organism: Mus musculus
Source: Rat Genome Database disease ontology annotations
Evidence codes: ISO sequence orthology

Genes annotated directly (1):
- Cfap410 (cilia and flagella associated protein 410): ISO from OMIM; ISO from ClinVar PMID:17576681

Disease: Retinal Dystrophy with or without Macular Staphyloma
Identifier: DOID:9007941
Synonyms: RDMS; retinal dystrophy with macular staphyloma
Parent terms: is a fundus dystrophy
